Organism: Globisporangium ultimum DAOM BR144. Proteins placed by automatic annotation (unreviewed entries).

Other members. Genes: PYU1_G000683 (K3W6U2), PYU1_G005198 (K3WJR7), PYU1_G012730 (K3X6A7)

Pathway: protein sumoylation (protein modification) in Globisporangium ultimum DAOM BR144.
